Protein biosynthesis > ribosome biogenesis > large ribosomal subunit (LSU) > LSU proteome > component uL1
Physcomitrium patens, MapMan bin assignment (MapMan store resource 542)

Identifier: 17.1.2.1.1
Parent bin: Protein biosynthesis > ribosome biogenesis > large ribosomal subunit (LSU) > LSU proteome

Genes assigned to this bin (3):
- pp3c20_19190v3.1
- pp3c23_12730v3.1
- pp3c24_3690v3.1
